thiamine diphosphate biosynthesis IV (eukaryotes)

Organism: Chromochloris zofingiensis
Source: CzofingiensisCyc enzyme list, placed on PMN pathways by enzyme name (computationally predicted pathway/genome database)

Reactions in order:
1. 4-methyl-5-(2-phosphooxyethyl)thiazole + 4-amino-2-methyl-5-(diphosphooxymethyl)pyrimidine + H+ => thiamine phosphate + diphosphate (EC 2.5.1.3; THI-P-SYN-RXN)
   enzyme: thiamine phosphate synthase, encoded by Cz08g11170, Cz15g20150, Cz06g32060, Cz09g09020
2. thiamine phosphate + H2O => thiamine + phosphate (EC 3.1.3.100; RXNQT-4191)
   no enzyme is linked to this step in the database
3. thiamine + ATP => H+ + thiamine diphosphate + AMP (EC 2.7.6.2; THIAMIN-PYROPHOSPHOKINASE-RXN)
   enzyme: thiamine pyrophosphokinase, encoded by Cz08g32180, Cz06g24070

Genes (6): Cz08g11170, Cz15g20150, Cz06g32060, Cz09g09020, Cz08g32180, Cz06g24070

Identifier: PWY-6908
Synonyms: thiamin diphosphate biosynthesis IV (eukaryotes); vitamin B1 biosynthesis IV (eukaryotes); thiamine diphosphate biosynthesis (plants)
Pathway class: Thiamine Diphosphate Biosynthesis
Part of: superpathway of thiamine diphosphate biosynthesis III (eukaryotes)
Linked pathways: 4-amino-2-methyl-5-(diphosphooxymethyl)pyrimidine -> 4-amino-2-methyl-5-diphosphomethylpyrimidine biosynthesis II; 4-methyl-5-(2-phosphooxyethyl)thiazole -> thiazole biosynthesis III
Evidence in the reference record: computational

Summary (from the reference record of this pathway):
General Background Thiamine diphosphate, also known as vitamin B1, is known to play a fundamental role in energy metabolism. It is an essential cofactor for a variety of enzymes such as transketolase, pyruvate dehydrogenase, pyruvate decarboxylase, and α-ketoglutarate dehydrogenase [PMID 15326535]. Its discovery followed from the original early research on the anti-beriberi factor found in rice bran. Beriberi, a neurological disease, was particularly prevalent in Asia, where the refining of rice resulted in the removal of the thiamine-containing husk. Thiamine is synthesized de novo by microorganisms, plants and some lower eukaryotes (e.g. Plasmodium), but not by higher eukaryotes, which must obtain it through their diet. About This Pathway Thiamine biosynthesis is composed of the separate formation of the pyrimidine and thiazole moieties, which are subsequently coupled to form thiamine phosphate (see thiamine diphosphate biosynthesis II (Bacillus)). This pathway describes the last part of the thiamine biosynthesis pathway in Staphylococcus aureus - the coupling of the two moieties of thiamine, the thiazole and the pyrimidine, forming thiamine phosphate, and its phosphorylation to the biologically active form, thiamine diphosphate. While most bacteria achieve this phosphorylation in a single step, catalyzed by thiamine monophosphate kinase (thiL) (see thiamine diphosphate biosynthesis II (Bacillus)), eukaryotes lack that enzyme and instead utilize a pathway where thiamine phosphate is first dephosphorylated to thiamine, which is then diphosphorylated to thiamine diphosphate (see superpathway of thiamine diphosphate biosynthesis III (eukaryotes)) [PMID 19888457]. The first step in this pathway is catalyzed in Arabidopsis by the TH1 gene product, a multifunctional, chloroplast-localized protein capable of catalyzing several sequential steps in thiamine (vitamin B1) biosynthesis [PMID 17174261, 16666289]. The next step, Thiamine phosphate phosphatase, has been detected in partially purified Arabidopsis extracts, and was associated with a low molecular weight (~10 kD) protein [PMID 16666289]. However, the exact identity of this enzyme is still not known. The last step in the pathway is catalyzed in Arabidopsis by two similar cytosolic proteins, TPK1 and TPK2 [PMID 17611796]. The subcellular compartmentalization of thiamine biosynthesis is a subject of on-going investigation. While the Arabidopsis proteins TH1, ThiC, and TH1, which catalyze the early parts of the pathway, all localize to the chloroplasts [PMID 18048325, 18332905, 17174261, 11575719], the downstream TPK1 and TPK2 enzymes are both cytosolic in Arabidopsis [PMID 17611796], suggesting that intermediates in the vitamin B1 biosynthesis pathway may need to be transported out of organelles for TPP synthesis to be completed.
